Organism: Calamus simplicifolius
Source: MapMan bin assignment (PLAZA 5.0)

Genes assigned to this bin (2):
- CALSI_Maker00020387
- CALSI_Maker00022547

MapMan bin: Cytoskeleton organisation > microfilament network > actin polymerisation > actin capping protein heterodimer > component beta
Identifier: 20.2.2.7.2
Parent bin: Cytoskeleton organisation > microfilament network > actin polymerisation > actin capping protein heterodimer
